Organism: Nitrospira japonica. Proteins placed by automatic annotation (unreviewed entries).

Sub-pathway: L-threonine from L-aspartate
Step 1 of 5: aspartate kinase (EC 2.7.2.4). Genes: lysC (NSJP_0747, A0A1W1I229)
  L-aspartate + ATP = 4-phospho-L-aspartate + ADP [RHEA:23776]
Step 2 of 5: aspartate-semialdehyde dehydrogenase (EC 1.2.1.11). Genes: asd (NSJP_2021, A0A1W1I5T8)
  L-aspartate 4-semialdehyde + phosphate + NADP(+) = 4-phospho-L-aspartate + NADPH + H(+) [RHEA:24284]
Step 3 of 5: homoserine dehydrogenase (EC 1.1.1.3). Genes: hom (NSJP_0750, A0A1W1I1Q6)
  L-homoserine + NADP(+) = L-aspartate 4-semialdehyde + NADPH + H(+) [RHEA:15761]
Step 5 of 5: threonine synthase (EC 4.2.3.1). Genes: thrC (NSJP_0749, A0A1W1I1R3), thrC (NSJP_3101, A0A1W1I893)
  O-phospho-L-homoserine + H2O = L-threonine + phosphate [RHEA:10840]

Pathway: L-threonine biosynthesis (amino-acid biosynthesis) in Nitrospira japonica.
